Pathway: Peptidoglycan biosynthesis - Candidatus Planktophila versatilis
KEGG pathway pvs00550
Organism: Candidatus Planktophila versatilis (Prokaryotes > Bacteria > Actinomycetota > Planktophila)
Derived from the reference map by orthology, which does not show that the pathway is active here.
Class: Metabolism > Glycan biosynthesis and metabolism

## Reactions
- UDP-N-acetyl-alpha-D-glucosamine => UDP-N-acetyl-3-(1-carboxyvinyl)-D-glucosamine. Phosphoenolpyruvate + UDP-N-acetyl-alpha-D-glucosamine <=> UDP-N-acetyl-3-(1-carboxyvinyl)-D-glucosamine + Orthophosphate (R00660, EC 2.5.1.7). Catalysed by UDP-N-acetylglucosamine 1-carboxyvinyltransferase: A1sIA79_01220.
- UDP-N-acetyl-3-(1-carboxyvinyl)-D-glucosamine => UDP-N-acetylmuramate. UDP-N-acetylmuramate + NAD+ <=> UDP-N-acetyl-3-(1-carboxyvinyl)-D-glucosamine + NADH + H+ (R03191, EC 1.3.1.98). Catalysed by UDP-N-acetylmuramate dehydrogenase: A1sIA79_05690.
- UDP-N-acetylmuramate => UDP-N-acetylmuramoyl-L-alanine. ATP + UDP-N-acetylmuramate + L-Alanine <=> ADP + Orthophosphate + UDP-N-acetylmuramoyl-L-alanine (R03193, EC 6.3.2.8). Catalysed by UDP-N-acetylmuramate--alanine ligase: A1sIA79_02640.
- UDP-N-acetylmuramoyl-L-alanine => UDP-N-acetylmuramoyl-L-alanyl-D-glutamate. ATP + UDP-N-acetylmuramoyl-L-alanine + D-Glutamate <=> ADP + Orthophosphate + UDP-N-acetylmuramoyl-L-alanyl-D-glutamate (R02783, EC 6.3.2.9). Catalysed by UDP-N-acetylmuramoylalanine--D-glutamate ligase: A1sIA79_02625.
- UDP-N-acetylmuramoyl-L-alanyl-gamma-D-glutamyl-L-lysine + D-Alanyl-D-alanine => UDPMurNAc(oyl-L-Ala-D-gamma-Glu-L-Lys-D-Ala-D-Ala). ATP + UDP-N-acetylmuramoyl-L-alanyl-gamma-D-glutamyl-L-lysine + D-Alanyl-D-alanine <=> ADP + Orthophosphate + UDPMurNAc(oyl-L-Ala-D-gamma-Glu-L-Lys-D-Ala-D-Ala) (R04573, EC 6.3.2.10). Catalysed by UDP-N-acetylmuramoyl-tripeptide--D-alanyl-D-alanine ligase: A1sIA79_02615.
- UDPMurNAc(oyl-L-Ala-D-gamma-Glu-L-Lys-D-Ala-D-Ala) + di-trans,poly-cis-Undecaprenyl phosphate => MurAc(oyl-L-Ala-D-gamma-Glu-L-Lys-D-Ala-D-Ala)-diphospho-undecaprenol. UDPMurNAc(oyl-L-Ala-D-gamma-Glu-L-Lys-D-Ala-D-Ala) + di-trans,poly-cis-Undecaprenyl phosphate <=> UMP + MurAc(oyl-L-Ala-D-gamma-Glu-L-Lys-D-Ala-D-Ala)-diphospho-undecaprenol (R05629, EC 2.7.8.13). Catalysed by phospho-N-acetylmuramoyl-pentapeptide-transferase: A1sIA79_02620.
- MurAc(oyl-L-Ala-D-gamma-Glu-L-Lys-D-Ala-D-Ala)-diphospho-undecaprenol => Undecaprenyl-diphospho-N-acetylmuramoyl-(N-acetylglucosamine)-L-alanyl-gamma-D-glutamyl-L-lysyl-D-alanyl-D-alanine. MurAc(oyl-L-Ala-D-gamma-Glu-L-Lys-D-Ala-D-Ala)-diphospho-undecaprenol + UDP-N-acetyl-alpha-D-glucosamine <=> Undecaprenyl-diphospho-N-acetylmuramoyl-(N-acetylglucosamine)-L-alanyl-gamma-D-glutamyl-L-lysyl-D-alanyl-D-alanine + UDP (R05662, EC 2.4.1.227). Catalysed by UDP-N-acetylglucosamine--N-acetylmuramyl-(pentapeptide) pyrophosphoryl-undecaprenol N-acetylglucosamine transferase: A1sIA79_02635.
- UDP-N-acetylmuramoyl-L-alanyl-D-glutamate => UDP-N-acetylmuramoyl-L-alanyl-gamma-D-glutamyl-meso-2,6-diaminopimelate. ATP + UDP-N-acetylmuramoyl-L-alanyl-D-glutamate + meso-2,6-Diaminoheptanedioate <=> ADP + Orthophosphate + UDP-N-acetylmuramoyl-L-alanyl-gamma-D-glutamyl-meso-2,6-diaminopimelate (R02788, EC 6.3.2.13). Catalysed by UDP-N-acetylmuramoyl-L-alanyl-D-glutamate--2,6-diaminopimelate ligase: A1sIA79_02610.
- UDP-N-acetylmuramoyl-L-alanyl-gamma-D-glutamyl-meso-2,6-diaminopimelate + D-Alanyl-D-alanine => UDP-N-acetylmuramoyl-L-alanyl-D-glutamyl-6-carboxy-L-lysyl-D-alanyl-D-alanine. ATP + UDP-N-acetylmuramoyl-L-alanyl-gamma-D-glutamyl-meso-2,6-diaminopimelate + D-Alanyl-D-alanine <=> ADP + Orthophosphate + UDP-N-acetylmuramoyl-L-alanyl-D-glutamyl-6-carboxy-L-lysyl-D-alanyl-D-alanine (R04617, EC 6.3.2.10). Catalysed by UDP-N-acetylmuramoyl-tripeptide--D-alanyl-D-alanine ligase: A1sIA79_02615.
- UDP-N-acetylmuramoyl-L-alanyl-D-glutamyl-6-carboxy-L-lysyl-D-alanyl-D-alanine + di-trans,poly-cis-Undecaprenyl phosphate => Undecaprenyl-diphospho-N-acetylmuramoyl-L-alanyl-D-glutamyl-meso-2,6-diaminopimeloyl-D-alanyl-D-alanine. UDP-N-acetylmuramoyl-L-alanyl-D-glutamyl-6-carboxy-L-lysyl-D-alanyl-D-alanine + di-trans,poly-cis-Undecaprenyl phosphate <=> UMP + Undecaprenyl-diphospho-N-acetylmuramoyl-L-alanyl-D-glutamyl-meso-2,6-diaminopimeloyl-D-alanyl-D-alanine (R05630, EC 2.7.8.13). Catalysed by phospho-N-acetylmuramoyl-pentapeptide-transferase: A1sIA79_02620.
- Undecaprenyl-diphospho-N-acetylmuramoyl-L-alanyl-D-glutamyl-meso-2,6-diaminopimeloyl-D-alanyl-D-alanine => Undecaprenyl-diphospho-N-acetylmuramoyl-(N-acetylglucosamine)-L-alanyl-D-glutamyl-meso-2,6-diaminopimeloyl-D-alanyl-D-alanine. Undecaprenyl-diphospho-N-acetylmuramoyl-L-alanyl-D-glutamyl-meso-2,6-diaminopimeloyl-D-alanyl-D-alanine + UDP-N-acetyl-alpha-D-glucosamine <=> Undecaprenyl-diphospho-N-acetylmuramoyl-(N-acetylglucosamine)-L-alanyl-D-glutamyl-meso-2,6-diaminopimeloyl-D-alanyl-D-alanine + UDP (R05032, EC 2.4.1.227). Catalysed by UDP-N-acetylglucosamine--N-acetylmuramyl-(pentapeptide) pyrophosphoryl-undecaprenol N-acetylglucosamine transferase: A1sIA79_02635.
- UDP-N-acetyl-3-(1-carboxyvinyl)-D-glucosamine => UDP-N-acetylmuramate. UDP-N-acetylmuramate + NADP+ <=> UDP-N-acetyl-3-(1-carboxyvinyl)-D-glucosamine + NADPH + H+ (R03192, EC 1.3.1.98). Catalysed by UDP-N-acetylmuramate dehydrogenase: A1sIA79_05690.
- D-Alanine <=> D-Alanyl-D-alanine. ATP + 2 D-Alanine <=> ADP + Orthophosphate + D-Alanyl-D-alanine (R01150, EC 6.3.2.4). Catalysed by D-alanine-D-alanine ligase: A1sIA79_04135.
- di-trans,poly-cis-Undecaprenyl diphosphate => di-trans,poly-cis-Undecaprenyl phosphate. di-trans,poly-cis-Undecaprenyl diphosphate + H2O <=> di-trans,poly-cis-Undecaprenyl phosphate + Orthophosphate (R05627, EC 3.6.1.27). Catalysed by undecaprenyl-diphosphatase: A1sIA79_02425.

## Other genes on the map
- A1sIA79_04500: penicillin-binding protein 2 [K05515; EC 3.4.16.4]
- A1sIA79_02605: cell division protein FtsI (penicillin-binding protein 3) [K03587; EC 3.4.16.4]
- A1sIA79_06080: D-alanyl-D-alanine carboxypeptidase / D-alanyl-D-alanine-endopeptidase (penicillin-binding protein 4) [K07259; EC 3.4.16.4, 3.4.21.-]
